DIMBOA-glucoside activation

Organism: Zea mays M37W
Source: MaizeGDB_E2P2_M37W E2P2 pathway table (computationally predicted pathway/genome database)

Reactions in order:
1. DIMBOA-β-D-glucoside + H2O => H+ + DIMBOA + β-D-glucopyranose (EC 3.2.1; RXN-7082)
   enzyme: enzyme, encoded by Zm00032ab137810, Zm00032ab137840, Zm00032ab429840, Zm00032ab429870, Zm00032ab430170, Zm00032ab437530

Genes (6): Zm00032ab137810, Zm00032ab137840, Zm00032ab429840, Zm00032ab429870, Zm00032ab430170, Zm00032ab437530

Identifier: PWY-4441
Pathway class: Metabolite Activation
Evidence in the reference record: computational

Summary (from the reference record of this pathway):
Cyclic hydroxamic acids and particularly their aglycone forms have been reported to be involved in the defense of plants against a wide range of pathogens and insects. The aglycone forms are autotoxic and are generally found stored in plants in their 2-O-β-D-glucoside form. The toxic aglycone is enzymatically released by the action of β-glucosidases (the origin of which can be from the compromised plant or the pathogen itself).
